One subsystem of AGORA2 Coprococcus eutactus ERR2221154, a genome-scale metabolic model of Coprococcus eutactus ERR2221154, version 2.01: 14 reactions and 10 genes.

1. 1-deoxy-D-xylulose 5-phosphate synthase, EC 4.1.3.37
   Glyceraldehyde 3-phosphate + H+ + Pyruvate => CO2 + 1-deoxy-D-xylulose 5-phosphate  (cytosol)
   Genes: ERR2221154.contigs.RAST.CDS.525 or ERR2221154.contigs.RAST.CDS.1781

2. 1-deoxy-D-xylulose reductoisomerase, reversible, EC 1.1.1.267
   1-deoxy-D-xylulose 5-phosphate + H+ + NADPH <=> 2-C-methyl-D-erythritol 4-phosphate + NADP+  (cytosol)
   Genes: ERR2221154.contigs.RAST.CDS.2244

3. 2-C-methyl-D-erythritol 4-phosphate cytidylyltransferase, EC 2.7.7.60
   2-C-methyl-D-erythritol 4-phosphate + CTP + H+ => 4-(cytidine 5-diphospho)-2-C-methyl-D-erythritol + Diphosphate  (cytosol)
   Genes: ERR2221154.contigs.RAST.CDS.1889 or ERR2221154.contigs.RAST.CDS.2977

4. 4-(cytidine 5-diphospho)-2-C-methyl-D-erythritol kinase, EC 2.7.1.148
   4-(cytidine 5-diphospho)-2-C-methyl-D-erythritol + ATP => 2-phospho-4-(cytidine 5-diphospho)-2-C-methyl-D-erythritol + ADP + H+  (cytosol)
   Genes: ERR2221154.contigs.RAST.CDS.870

5. 2-C-methyl-D-erythritol 2,4-cyclodiphosphate synthase, EC 4.6.1.12
   2-phospho-4-(cytidine 5-diphospho)-2-C-methyl-D-erythritol => 2-C-methyl-D-erythritol 2,4-cyclodiphosphate + CMP  (cytosol)
   Genes: ERR2221154.contigs.RAST.CDS.2563

6. 2C-methyl-D-erythritol 2,4 cyclodiphosphate dehydratase, EC 1.17.7.1
   2-C-methyl-D-erythritol 2,4-cyclodiphosphate + NADH => 1-hydroxy-2-methyl-2-(E)-butenyl 4-diphosphate + H2O + NAD+  (cytosol)
   Genes: ERR2221154.contigs.RAST.CDS.2246

7. 1-hydroxy-2-methyl-2-(E)-butenyl 4-diphosphate reductase (dmpp), EC 1.17.1.2
   1-hydroxy-2-methyl-2-(E)-butenyl 4-diphosphate + H+ + NADH => Dimethylallyl diphosphate + H2O + NAD+  (cytosol)
   Genes: ERR2221154.contigs.RAST.CDS.2346

8. 4-hydroxy-3-methylbut-2-enyl diphosphate reductase (NADP), reversible, EC 1.17.1.2
   1-hydroxy-2-methyl-2-(E)-butenyl 4-diphosphate + H+ + NADPH <=> Dimethylallyl diphosphate + H2O + NADP+  (cytosol)
   Genes: ERR2221154.contigs.RAST.CDS.2346

9. 1-hydroxy-2-methyl-2-(E)-butenyl 4-diphosphate reductase (ipdp), EC 1.17.1.2
   1-hydroxy-2-methyl-2-(E)-butenyl 4-diphosphate + H+ + NADH => H2O + Isopentenyl diphosphate + NAD+  (cytosol)
   Genes: ERR2221154.contigs.RAST.CDS.2346

10. geranylgeranyltranstransferase, EC 2.5.1.81
   2-trans,6-trans,10-trans-geranylgeranyl diphosphate(3-) + Isopentenyl diphosphate => all-trans-Pentaprenyl diphosphate + Diphosphate  (cytosol)
   Genes: ERR2221154.contigs.RAST.CDS.1543

11. trans-pentaprenyltranstransferase, EC 2.5.1.90
   Isopentenyl diphosphate + all-trans-Pentaprenyl diphosphate => all-trans-Hexaprenyl diphosphate + Diphosphate  (cytosol)
   Genes: ERR2221154.contigs.RAST.CDS.1543

12. trans-hexaprenyltranstransferase, EC 2.5.1.30
   all-trans-Hexaprenyl diphosphate + Isopentenyl diphosphate => all-trans-Heptaprenyl diphosphate + Diphosphate  (cytosol)
   Genes: ERR2221154.contigs.RAST.CDS.1543 and unknown gene

13. all-trans-Heptaprenyltransferase, EC 2.5.1.90
   all-trans-Heptaprenyl diphosphate + Isopentenyl diphosphate => all-trans-Octaprenyl diphosphate + Diphosphate  (cytosol)

14. isopentenyl-diphosphateNAD(P)+ oxidoreductase, EC 1.17.1.2
   1-hydroxy-2-methyl-2-(E)-butenyl 4-diphosphate + H+ + NADPH => H2O + Isopentenyl diphosphate + NADP+  (cytosol)
   Genes: ERR2221154.contigs.RAST.CDS.2346

Genes: ERR2221154.contigs.RAST.CDS.870, ERR2221154.contigs.RAST.CDS.2346, ERR2221154.contigs.RAST.CDS.2244, ERR2221154.contigs.RAST.CDS.525, ERR2221154.contigs.RAST.CDS.1781, ERR2221154.contigs.RAST.CDS.1543, ERR2221154.contigs.RAST.CDS.2246, ERR2221154.contigs.RAST.CDS.2563, ERR2221154.contigs.RAST.CDS.1889, ERR2221154.contigs.RAST.CDS.2977

Subsystem: Terpenoid backbone biosynthesis